L-proline degradation into L-glutamate in Afipia carboxidovorans OM5

Class: Amino-acid degradation. Proteins placed by automatic annotation (unreviewed entries).

Sub-pathway: L-glutamate from L-proline
Step 2 of 2: L-glutamate gamma-semialdehyde dehydrogenase (EC 1.2.1.88); proline dehydrogenase (EC 1.5.5.2). Genes: putA (OCA5_c13160, B6JH11)
  L-glutamate 5-semialdehyde + NAD(+) + H2O = L-glutamate + NADH + 2 H(+) [RHEA:30235]
  L-proline + a quinone = (S)-1-pyrroline-5-carboxylate + a quinol + H(+) [RHEA:23784]
